One subsystem of Dekkera_bruxellensis (Yeast-Species-GEMs, originalModels), a genome-scale metabolic model of Brettanomyces bruxellensis: 3 reactions and 2 genes.

1. squalene epoxidase (NAD), EC 1.14.14.17
   H+ + NADH + oxygen + squalene → (S)-2,3-epoxysqualene + H2O + NAD  (endoplasmic reticulum)
   Genes: ERG1

2. squalene epoxidase (NADP), EC 1.14.14.17
   H+ + NADPH + oxygen + squalene → (S)-2,3-epoxysqualene + H2O + NADP(+)  (endoplasmic reticulum)
   Genes: ERG1

3. squalene synthase, EC 2.5.1.21
   2 farnesyl diphosphate + H+ + NADPH → 2 diphosphate + NADP(+) + squalene  (cytoplasm)
   Genes: ERG9

Genes: ERG1, ERG9

Subsystem: Sesquiterpenoid and triterpenoid biosynthesis